AGORA2 Dorea formicigenerans ERR1204069: Terpenoid backbone biosynthesis
Organism: Dorea formicigenerans ERR1204069
14 reactions and 11 genes.

- Glyceraldehyde 3-phosphate + H+ + Pyruvate -> CO2 + 1-deoxy-D-xylulose 5-phosphate in the cytosol. 1-deoxy-D-xylulose 5-phosphate synthase (EC 4.1.3.37), encoded by ERR1204069.contigs.RAST.CDS.2238 or ERR1204069.contigs.RAST.CDS.2406.
- 1-deoxy-D-xylulose 5-phosphate + H+ + NADPH <-> 2-C-methyl-D-erythritol 4-phosphate + NADP+ in the cytosol. 1-deoxy-D-xylulose reductoisomerase, reversible (EC 1.1.1.267), encoded by ERR1204069.contigs.RAST.CDS.483.
- 2-C-methyl-D-erythritol 4-phosphate + CTP + H+ -> 4-(cytidine 5-diphospho)-2-C-methyl-D-erythritol + Diphosphate in the cytosol. 2-C-methyl-D-erythritol 4-phosphate cytidylyltransferase (EC 2.7.7.60), encoded by ERR1204069.contigs.RAST.CDS.708 or ERR1204069.contigs.RAST.CDS.2602.
- 4-(cytidine 5-diphospho)-2-C-methyl-D-erythritol + ATP -> 2-phospho-4-(cytidine 5-diphospho)-2-C-methyl-D-erythritol + ADP + H+ in the cytosol. 4-(cytidine 5-diphospho)-2-C-methyl-D-erythritol kinase (EC 2.7.1.148), encoded by ERR1204069.contigs.RAST.CDS.2260.
- 2-phospho-4-(cytidine 5-diphospho)-2-C-methyl-D-erythritol -> 2-C-methyl-D-erythritol 2,4-cyclodiphosphate + CMP in the cytosol. 2-C-methyl-D-erythritol 2,4-cyclodiphosphate synthase (EC 4.6.1.12), encoded by ERR1204069.contigs.RAST.CDS.2151.
- 2-C-methyl-D-erythritol 2,4-cyclodiphosphate + NADH -> 1-hydroxy-2-methyl-2-(E)-butenyl 4-diphosphate + H2O + NAD+ in the cytosol. 2C-methyl-D-erythritol 2,4 cyclodiphosphate dehydratase (EC 1.17.7.1), encoded by ERR1204069.contigs.RAST.CDS.2788.
- 1-hydroxy-2-methyl-2-(E)-butenyl 4-diphosphate + H+ + NADH -> Dimethylallyl diphosphate + H2O + NAD+ in the cytosol. 1-hydroxy-2-methyl-2-(E)-butenyl 4-diphosphate reductase (dmpp) (EC 1.17.1.2), encoded by ERR1204069.contigs.RAST.CDS.2037 or ERR1204069.contigs.RAST.CDS.2036.
- 1-hydroxy-2-methyl-2-(E)-butenyl 4-diphosphate + H+ + NADPH <-> Dimethylallyl diphosphate + H2O + NADP+ in the cytosol. 4-hydroxy-3-methylbut-2-enyl diphosphate reductase (NADP), reversible (EC 1.17.1.2), encoded by ERR1204069.contigs.RAST.CDS.2037 or ERR1204069.contigs.RAST.CDS.2036.
- 1-hydroxy-2-methyl-2-(E)-butenyl 4-diphosphate + H+ + NADH -> H2O + Isopentenyl diphosphate + NAD+ in the cytosol. 1-hydroxy-2-methyl-2-(E)-butenyl 4-diphosphate reductase (ipdp) (EC 1.17.1.2), encoded by ERR1204069.contigs.RAST.CDS.2037 or ERR1204069.contigs.RAST.CDS.2036.
- 2-trans,6-trans,10-trans-geranylgeranyl diphosphate(3-) + Isopentenyl diphosphate -> all-trans-Pentaprenyl diphosphate + Diphosphate in the cytosol. geranylgeranyltranstransferase (EC 2.5.1.81), encoded by ERR1204069.contigs.RAST.CDS.2026.
- Isopentenyl diphosphate + all-trans-Pentaprenyl diphosphate -> all-trans-Hexaprenyl diphosphate + Diphosphate in the cytosol. trans-pentaprenyltranstransferase (EC 2.5.1.90), encoded by ERR1204069.contigs.RAST.CDS.2026.
- all-trans-Hexaprenyl diphosphate + Isopentenyl diphosphate -> all-trans-Heptaprenyl diphosphate + Diphosphate in the cytosol. trans-hexaprenyltranstransferase (EC 2.5.1.30), encoded by ERR1204069.contigs.RAST.CDS.2026 and unknown gene.
- all-trans-Heptaprenyl diphosphate + Isopentenyl diphosphate -> all-trans-Octaprenyl diphosphate + Diphosphate in the cytosol. all-trans-Heptaprenyltransferase (EC 2.5.1.90), no gene assigned.
- 1-hydroxy-2-methyl-2-(E)-butenyl 4-diphosphate + H+ + NADPH -> H2O + Isopentenyl diphosphate + NADP+ in the cytosol. isopentenyl-diphosphateNAD(P)+ oxidoreductase (EC 1.17.1.2), encoded by ERR1204069.contigs.RAST.CDS.2036 or ERR1204069.contigs.RAST.CDS.2037.